5-methoxycarbonylmethyl-2-thiouridine-tRNA biosynthesis in Penicillium vulpinum

Class: tRNA modification. Proteins placed by automatic annotation (unreviewed entries).

Member: tRNA carboxymethyluridine synthase (EC 2.3.1.311). Genes: PENVUL_c001G04233 (A0A1V6SDS0)
  uridine(34) in tRNA + acetyl-CoA + S-adenosyl-L-methionine + H2O = 5-(carboxymethyl)uridine(34) in tRNA + 5'-deoxyadenosine + L-methionine + CoA + 2 H(+) [RHEA:61020]
Other members. Genes: PENVUL_c027G02544 (A0A1V6RU00), PENVUL_c020G01420 (A0A1V6RWC3), PENVUL_c015G08339 (A0A1V6RZ28), URM1 (PENVUL_c015G06531, A0A1V6RZG5), PENVUL_c007G04715 (A0A1V6S5C1), NCS2 (PENVUL_c004G00638, A0A1V6S811), PENVUL_c004G10280 (A0A1V6S978), NCS6 (PENVUL_c002G01951, A0A1V6SCE9)
